FAD biosynthesis in Paraburkholderia acidisoli

Class: Cofactor biosynthesis. Proteins placed by automatic annotation (unreviewed entries).

Sub-pathway: FAD from FMN
Step 1 of 1: FAD synthase (EC 2.7.7.2); riboflavin kinase (EC 2.7.1.26). Genes: FAZ98_10645 (A0A7Z2GIN3)
  FMN + ATP + H(+) = FAD + diphosphate [RHEA:17237]
  riboflavin + ATP = FMN + ADP + H(+) [RHEA:14357]
